Protein modification > phosphorylation > TKL protein kinase superfamily > protein kinase (MAP3K-RAF)
Vanilla planifolia, MapMan bin assignment (PLAZA 5.0)

Identifier: 18.4.1.30
Parent bin: Protein modification > phosphorylation > TKL protein kinase superfamily

Genes assigned to this bin (32):
- HPP92_001739
- HPP92_003799
- HPP92_004749
- HPP92_004754
- HPP92_005187
- HPP92_006180
- HPP92_007798
- HPP92_009669
- HPP92_009862
- HPP92_010424
- HPP92_013032
- HPP92_013161
- HPP92_013833
- HPP92_015329
- HPP92_016904
- HPP92_017248
- HPP92_017254
- HPP92_017375
- HPP92_018499
- HPP92_020076
- HPP92_020247
- HPP92_020275
- HPP92_020772
- HPP92_021900
- HPP92_022958
- HPP92_022981
- HPP92_022992
- HPP92_023503
- HPP92_024392
- HPP92_025890
- HPP92_026785
- HPP92_028218
